NAD(+) biosynthesis in Shewanella fodinae

Class: Cofactor biosynthesis. Proteins placed by automatic annotation (unreviewed entries).

Sub-pathway: iminoaspartate from L-aspartate (oxidase route)
Step 1 of 1: L-aspartate oxidase (EC 1.4.3.16). Genes: EDC91_10460 (A0A4R2FJE3)
  L-aspartate + O2 = iminosuccinate + H2O2 [RHEA:25876]

Sub-pathway: nicotinate D-ribonucleotide from nicotinate
Step 1 of 1: nicotinate phosphoribosyltransferase (EC 6.3.4.21). Genes: pncB (EDC91_10774, A0A4R2FDD1)
  5-phospho-alpha-D-ribose 1-diphosphate + nicotinate + ATP + H2O = nicotinate beta-D-ribonucleotide + ADP + phosphate + diphosphate [RHEA:36163]

Sub-pathway: deamido-NAD(+) from nicotinate D-ribonucleotide
Step 1 of 1: nicotinate-nucleotide adenylyltransferase (EC 2.7.7.18). Genes: nadD (EDC91_12039, A0A4R2F655)
  nicotinate beta-D-ribonucleotide + ATP + H(+) = deamido-NAD(+) + diphosphate [RHEA:22860]

Sub-pathway: NAD(+) from deamido-NAD(+) (ammonia route)
Step 1 of 1: NAD(+) synthase (EC 6.3.1.5). Genes: nadE (EDC91_1147, A0A4V2RS91)
  deamido-NAD(+) + NH4(+) + ATP = AMP + diphosphate + NAD(+) + H(+) [RHEA:21188]

Sub-pathway: quinolinate from iminoaspartate
Step 1 of 1: quinolinate synthase (EC 2.5.1.72). Genes: nadA (EDC91_11523, A0A4R2FEC8)
  iminosuccinate + dihydroxyacetone phosphate = quinolinate + phosphate + 2 H2O + H(+) [RHEA:25888]

Not placed at a step:
Other members. Genes: EDC91_101256 (A0A4R2FKT7)
